Translation factors in Heliorestis convoluta HH

Genome GCF_009649955.1 (Clostridia); 11 of 21 orthologous groups present.

- TufA, Translation elongation factor EF-Tu, a GTPase (COG0050): FTV88_RS14200 (WP_153726220.1, 400 aa)
- Pth, Peptidyl-tRNA hydrolase (COG0193; EC 3.1.1.29): FTV88_RS11920 (WP_153725820.1, 188 aa)
- PrfA, Protein chain release factor RF1 (COG0216): FTV88_RS04240 (WP_153724539.1, 355 aa)
- Efp, Translation elongation factor P (EF-P)/translation initiation factor 5A (eIF-5A) (COG0231): FTV88_RS01750 (WP_153724115.1, 185 aa)
- Tsf, Translation elongation factor EF-Ts (COG0264): FTV88_RS09670 (WP_207707851.1, 215 aa)
- InfC, Translation initiation factor IF-3 (COG0290): FTV88_RS12385 (WP_153725902.1, 193 aa)
- InfA, Translation initiation factor IF-1 (COG0361): FTV88_RS14070 (WP_153726196.1, 72 aa)
- FusA, Translation elongation factor EF-G, a GTPase (COG0480): FTV88_RS14205 (WP_153726221.1, 692 aa)
- PrfB, Protein chain release factor PrfB (COG1186): FTV88_RS14450 (WP_153726260.1, 367 aa)
- SelB, Selenocysteine-specific translation elongation factor SelB (COG3276): FTV88_RS03860 (WP_153724479.1, 646 aa)
- PrfC, Peptide chain release factor RF-3 (COG4108): FTV88_RS01990 (WP_153724157.1, 531 aa)
Not found in this genome: SUI1 (COG0023), InfB (COG0532), SUI2 (COG1093), GCD2 (COG1184), eRF1 (COG1503), GCD7 (COG1601), TIF6 (COG1976), EFB1 (COG2092), TEF1 (COG5256), GCD11 (COG5257)
